A KEGG organism pathway
Organism: Amygdalobacter indicium (Prokaryotes > Bacteria > Clostridia > Amygdalobacter)
Genes are placed on KEGG's reference pathway by orthology. The organism may not use every step.
Only part of this genome's gene assignments is listed here.

Reactions
- Pyridoxal => Pyridoxal phosphate. ATP + Pyridoxal <=> ADP + Pyridoxal phosphate (R00174, EC 2.7.1.35). Catalysed by pyridoxine kinase: PYS61_03080.
- Pyridoxine => Pyridoxine phosphate. ATP + Pyridoxine <=> ADP + Pyridoxine phosphate (R01909, EC 2.7.1.35). Catalysed by pyridoxine kinase: PYS61_03080.
- Pyridoxamine => Pyridoxamine phosphate. ATP + Pyridoxamine <=> ADP + Pyridoxamine phosphate (R02493, EC 2.7.1.35). Catalysed by pyridoxine kinase: PYS61_03080.

Name of this pathway: Vitamin B6 metabolism - Amygdalobacter indicium
KEGG pathway aim00750
Class: Metabolism > Metabolism of cofactors and vitamins
